A KEGG organism pathway
Organism: Burkholderia savannae (Prokaryotes > Bacteria > Betaproteobacteria > Burkholderia)
Derived from the reference map by orthology, which does not show that the pathway is active here.

Interactions and regulation (reference wiring, genes placed by orthology)
WS86_21485 [ompU] activates beta-Lactam antibiotics.
beta-Lactam antibiotics inhibits WS86_18930 [mrcA] group (WS86_18930 [mrcA], WS86_19985 [mrcA], WS86_02290 [mrcA], WS86_08015 [mrcA]), WS86_18340 [mrdA], WS86_24945 [ftsI]/WS86_25295 [ftsI]/WS86_03065 [ftsI] and the complex of WS86_14905 [acrB]/WS86_28625 [acrB]/WS86_09905 [mexY] + WS86_14910 [acrA]/WS86_09910 [mexX] + WS86_25585 [tolC] group (WS86_25585 [tolC], WS86_30870 [tolC], WS86_02715 [tolC], WS86_14900 [oprM], WS86_24045 [oprM], WS86_28620 [oprM], WS86_09900 [oprM], WS86_28865 [oprM]).
beta-Lactam antibiotics indirectly activates WS86_18280 [ampG] and oppB group (oppB, oppD, WS86_19580 [oppA], WS86_19590 [oppC], WS86_19600 [oppF]).
oppB group indirectly activates WS86_11050 [nagZ]/WS86_06265 [nagZ].
WS86_18280 [ampG] indirectly activates WS86_11050 [nagZ]/WS86_06265 [nagZ].
WS86_09915 [mexZ] represses expression of WS86_09910 [mexX] and WS86_09905 [mexY].
ampC inhibits beta-Lactam antibiotics.
WS86_29200 [blaOXA-42] inhibits beta-Lactam antibiotics.
WS86_23470 [penP] inhibits beta-Lactam antibiotics.

Genes
WS86_21485: porin [K08720]
WS86_18280: AmpG family muropeptide MFS transporter [K08218]
WS86_11050: hydrolase [K01207; EC 3.2.1.52]
WS86_06265: beta-hexosaminidase [K01207; EC 3.2.1.52]
ampC (WS86_29205): class C beta-lactamase [K01467; EC 3.5.2.6]
WS86_19580: peptide ABC transporter substrate-binding protein [K15580]
oppB (WS86_19585): oligopeptide transporter permease [K15581]
WS86_19590: peptide ABC transporter permease [K15582]
oppD (WS86_19595): oligopeptide transporter ATP-binding component [K15583]
WS86_19600: peptide ABC transporter ATP-binding protein [K10823]
WS86_23470: class A beta-lactamase [K17836; EC 3.5.2.6]
WS86_09915: TetR family transcriptional regulator [K18129]
WS86_09910: multidrug transporter [K18094]
WS86_09905: multidrug transporter [K18095]
WS86_14910: hemolysin D [K03585]
WS86_14905: multidrug transporter [K18138]
WS86_28625: multidrug transporter [K18138]
WS86_14900: multidrug transporter [K18139]
WS86_24045: multidrug transporter [K18139]
WS86_28620: multidrug transporter [K18139]
WS86_09900: multidrug transporter [K18139]
WS86_28865: RND transporter [K18139]
WS86_25585: hypothetical protein [K12340]
WS86_30870: anibiotic ABC transporter [K12340]
WS86_02715: channel protein TolC [K12340]
WS86_18930: penicillin-binding protein [K05366; EC 2.4.99.28, 3.4.16.4]
WS86_19985: penicillin-binding protein [K05366; EC 2.4.99.28, 3.4.16.4]
WS86_02290: penicillin-binding protein [K05366; EC 2.4.99.28, 3.4.16.4]
WS86_08015: penicillin-binding protein [K05366; EC 2.4.99.28, 3.4.16.4]
WS86_18340: penicillin-binding protein 2 [K05515; EC 3.4.16.4]
WS86_24945: cell division protein [K03587; EC 3.4.16.4]
WS86_25295: penicillin-binding protein [K03587; EC 3.4.16.4]
WS86_03065: cell division protein [K03587; EC 3.4.16.4]
WS86_29200: class D beta-lactamase [K19209; EC 3.5.2.6]

This pathway is beta-Lactam resistance - Burkholderia savannae.
KEGG pathway bsav01501
Class: Human Diseases > Drug resistance: antimicrobial
